Coenzyme A biosynthesis in Desulfosalsimonas propionicica

Class: Cofactor biosynthesis. Proteins placed by automatic annotation (unreviewed entries).

Sub-pathway: CoA from (R)-pantothenate
Step 1 of 5: pantothenate kinase (EC 2.7.1.33). Genes: coaX (HNR65_000234, A0A7W0C6C1)
  (R)-pantothenate + ATP = (R)-4'-phosphopantothenate + ADP + H(+) [RHEA:16373]
Step 3 of 5: phosphopantothenoylcysteine decarboxylase (EC 4.1.1.36); phosphopantothenate--cysteine ligase (CTP) (EC 6.3.2.5). Genes: coaBC (HNR65_001110, A0A7W0C7Y5)
  N-[(R)-4-phosphopantothenoyl]-L-cysteine + H(+) = (R)-4'-phosphopantetheine + CO2 [RHEA:16793]
  (R)-4'-phosphopantothenate + L-cysteine + CTP = N-[(R)-4-phosphopantothenoyl]-L-cysteine + CMP + diphosphate + H(+) [RHEA:19397]
Step 4 of 5: pantetheine-phosphate adenylyltransferase (EC 2.7.7.3). Genes: coaD (HNR65_000413, A0A7W0C6K5)
  (R)-4'-phosphopantetheine + ATP + H(+) = 3'-dephospho-CoA + diphosphate [RHEA:19801]
Step 5 of 5: dephospho-CoA kinase (EC 2.7.1.24). Genes: coaE (HNR65_001193, A0A7W0C813)
  3'-dephospho-CoA + ATP = ADP + CoA + H(+) [RHEA:18245]
